MapMan bin: DNA damage response > homologous recombination repair (HR) > Smc5-Smc6 complex > NSE1-NSE3-NSE4 subcomplex
Species: Lonicera japonica
Database: MapMan bin assignment (PLAZA 5.0)
Identifier: 14.3.6.2
Parent bin: DNA damage response > homologous recombination repair (HR) > Smc5-Smc6 complex
Child terms with annotated genes: DNA damage response > homologous recombination repair (HR) > Smc5-Smc6 complex > NSE1-NSE3-NSE4 subcomplex > Kleisin-like bridging component NSE4 (3); DNA damage response > homologous recombination repair (HR) > Smc5-Smc6 complex > NSE1-NSE3-NSE4 subcomplex > ubiquitin ligase component NSE1 (1); DNA damage response > homologous recombination repair (HR) > Smc5-Smc6 complex > NSE1-NSE3-NSE4 subcomplex > component NSE3 (1)

DNA damage response > homologous recombination repair (HR) > Smc5-Smc6 complex > NSE1-NSE3-NSE4 subcomplex > Kleisin-like bridging component NSE4 (3):
- Lj1C439T2
- Lj2A367T24
- Lju124A26G39

DNA damage response > homologous recombination repair (HR) > Smc5-Smc6 complex > NSE1-NSE3-NSE4 subcomplex > ubiquitin ligase component NSE1 (1):
- Lj2A553G20

DNA damage response > homologous recombination repair (HR) > Smc5-Smc6 complex > NSE1-NSE3-NSE4 subcomplex > component NSE3 (1):
Lj7A540T61
